Organism: Zea mays
Source: MapMan bin assignment (PLAZA 5.0)

Genes assigned to this bin (7):
- LOC100191541 (uncharacterized LOC100191541)
- LOC100193173 (uncharacterized LOC100193173)
- LOC100281350 (uncharacterized LOC100281350)
- LOC100284981 (uncharacterized LOC100284981)
- LOC100286058 (uncharacterized LOC100286058)
- LOC103639008 (metacaspase-1)
- LOC103639009 (metacaspase-1)

MapMan bin: Multi-process regulation > Programmed Cell Death (PCD) system > vacuole-mediated cell death > metacaspase-like regulator (MCP1)
Identifier: 27.2.4.2
Parent bin: Multi-process regulation > Programmed Cell Death (PCD) system > vacuole-mediated cell death
